Alternate Carbon Metabolism in Rhodopirellula islandica K833
Subsystem of EMBL GEMs Rhodopirellula islandica K833, a genome-scale metabolic model of Rhodopirellula islandica K833. It holds 91 reactions and 81 genes.
The model file names no subsystems; reactions are grouped by the subsystem or pathway that their identifiers have in BiGG, VMH, KEGG or MetaCyc, so a group may be only a fragment of its pathway.

- (S)-Propane-1,2-diol [extracellular space] <-> (S)-Propane-1,2-diol [cytosol]. S-Propane-1,2-diol facilitated transport, no gene assigned.
- H+ + L-Lactaldehyde + NADH <-> (S)-Propane-1,2-diol + NAD+ in the cytosol. Lacaldehyde reductase (S-propane-1,2-diol forming) (EC 1.1.1.77), encoded by WP_047816666.1 or WP_083434805.1.
- 5-Dehydro-D-gluconate + H+ + NADPH <-> D-Gluconate + NADP+ in the cytosol. 5-dehydro-D-gluconate reductase (EC 1.1.1.69), encoded by WP_047815014.1.
- D-Ribulose 5-phosphate <-> D-Arabinose 5-phosphate in the cytosol. Arabinose-5-phosphate isomerase (EC 5.3.1.13), encoded by WP_047817574.1.
- N-acetylmuramate 6-phosphate + H2O -> N-Acetyl-D-glucosamine 6-phosphate + D-Lactate in the cytosol. N-acetylmuramate 6-phosphate hydrolase (EC 4.2.1.126), encoded by WP_047813040.1.
- N-Acetyl-D-glucosamine 6-phosphate + H2O -> Acetate + D-Glucosamine 6-phosphate in the cytosol. N-acetylglucosamine-6-phosphate deacetylase (EC 3.5.1.25), encoded by WP_047814935.1 or WP_047817532.1.
- D-Glucosamine 6-phosphate + H2O -> D-Fructose 6-phosphate + Ammonium in the cytosol. Glucosamine-6-phosphate deaminase (EC 3.5.99.6), encoded by WP_047816268.1 or WP_047817533.1 or WP_083435158.1.
- D-Mannose 6-phosphate <-> D-Fructose 6-phosphate in the cytosol. Mannose-6-phosphate isomerase (EC 5.3.1.8), encoded by WP_047813226.1 or WP_047813401.1 or WP_047814705.1.
- N-Acetylneuraminate -> N-Acetyl-D-mannosamine + Pyruvate in the cytosol. N-Acetylneuraminate lyase (EC 4.1.3.3), encoded by WP_047816449.1 or WP_047816988.1.
- Adenosine + H2O -> Adenine + D-Ribose in the cytosol. Adenosine hydrolase (EC 3.2.2.8), encoded by WP_047812563.1.
- ATP + D-Ribose -> ADP + H+ + Alpha-D-Ribose 5-phosphate in the cytosol. Ribokinase (EC 2.7.1.15), encoded by WP_047812863.1.
- Methanol + NAD+ <-> Formaldehyde + H+ + NADH in the cytosol. Alcohol dehydrogenase (methanol) (EC 1.1.1.244), encoded by WP_047813638.1.
- D-Glyceraldehyde + H+ + NADH <-> Glycerol + NAD+ in the cytosol. Alcohol dehydrogenase (glycerol) (EC 1.1.1.72), encoded by WP_047816666.1 or WP_083434952.1.
- ATP + Glycerol -> ADP + Glycerol 3-phosphate + H+ in the cytosol. Glycerol kinase (EC 2.7.1.30), encoded by WP_047815455.1.
- NAD+ + Butanol <-> Butanal + H+ + NADH in the cytosol. Alcohol dehydrogenase (butanol) (EC 1.1.1, 1.1.1.-), encoded by WP_047816666.1.
- Butanal + H2O + NAD+ -> Butyrate (n-C4:0) + 2 H+ + NADH in the cytosol. Aldehyde dehydrogenase (butanal, NAD), encoded by WP_047816477.1.
- H2O + NAD+ + Phenylacetaldehyde <-> 2 H+ + NADH + Phenylacetic acid in the cytosol. Aldehyde dehydrogenase (phenylacetaldehyde, NAD) (EC 1.2.1.5), encoded by WP_047815173.1.
- ATP + CoA + Phenylacetic acid -> AMP + Phenylacetyl-CoA + Diphosphate in the cytosol. Phenylacetate-CoA ligase (EC 6.2.1.30), encoded by WP_047816733.1.
- Allantoate + 2 H+ + 2 H2O -> CO2 + 2 Ammonium + (-)-Ureidoglycolate in the cytosol. Allantoate amidohydrolase (EC 3.5.3.9), encoded by WP_047813097.1.
- D-Altronate -> 2-Dehydro-3-deoxy-D-gluconate + H2O in the cytosol. Altronate hydrolase (EC 4.2.1.7), encoded by WP_047816627.1.
- 2-Dehydro-3-deoxy-D-gluconate + ATP -> 2-Dehydro-3-deoxy-D-gluconate 6-phosphate + ADP + H+ in the cytosol. 2-dehydro-3-deoxygluconokinase (EC 2.7.1.45), encoded by WP_047815873.1.
- D Arabinose <-> D-Ribulose in the cytosol. L-fucose isomerase (EC 5.3.1.3), encoded by WP_047814972.1.
- L-Arabinose <-> L-Ribulose in the cytosol. L-arabinose isomerase (EC 5.3.1.4), no gene assigned.
- ATP + L-Ribulose -> ADP + H+ + L-Ribulose 5-phosphate in the cytosol. L-ribulokinase (L-ribulose) (EC 2.7.1.16), encoded by WP_047815890.1.
- L-Ribulose 5-phosphate <-> D-Xylulose 5-phosphate in the cytosol. L-ribulose-phosphate 4-epimerase (EC 5.1.3.4), no gene assigned.
- H2O + Cyclic diguanosine monophosphate -> H+ + 5-Phosphoguanylyl(3->5)guanosine in the cytosol. 3,5-cyclic-nucleotide phosphodiesterase, encoded by WP_047812712.1 or WP_047814737.1 or WP_047816017.1 or WP_047816337.1 or WP_047817224.1 or WP_047817246.1.
- Cytidine + H2O -> Cytosine + D-Ribose in the cytosol. Cytidine hydrolase (EC 3.2.2.8), encoded by WP_047812563.1 or WP_047815194.1.
- 2,4-Dihydroxyhept-2-enedioate -> Pyruvate + Succinic semialdehyde in the cytosol. 2,4-dihydroxyhept-2-ene-1,7-dioic acid aldolase (EC 4.1.2.52), no gene assigned.
- ATP + Deoxyribose -> 2-Deoxy-D-ribose 5-phosphate + ADP + H+ in the cytosol. Deoxyribokinase (EC 2.7.1.15), encoded by WP_047812863.1.
- 2-Deoxy-D-ribose 5-phosphate -> Acetaldehyde + Glyceraldehyde 3-phosphate in the cytosol. Deoxyribose-phosphate aldolase (EC 4.1.2.4), encoded by WP_047813700.1.
- Acetaldehyde + H2O + NAD+ -> Acetate + 2 H+ + NADH in the cytosol. Aldehyde dehydrogenase (acetaldehyde, NAD) (EC 1.2.1.5), encoded by WP_047814792.1 or WP_047815173.1 or WP_047815680.1 or WP_047816477.1 or WP_083434805.1.
- Acetaldehyde + H2O + NADP+ -> Acetate + 2 H+ + NADPH in the cytosol. Aldehyde dehydrogenase (acetaldehyde, NADP) (EC 1.2.1.5), encoded by WP_047815173.1.
- Butanoyl-CoA + FAD + H2O + NAD+ -> Acetoacetyl-CoA + FADH2 + H+ + NADH in the cytosol. Fatty acid oxidation (Butanoyl-CoA ), no gene assigned.
- L-Fucose <-> L-fuculose in the cytosol. L-fucose isomerase (EC 5.3.1.3), encoded by WP_047815889.1.
- ATP + L-fuculose -> ADP + L-Fuculose 1-phosphate + H+ in the cytosol. L-fuculokinase (EC 2.7.1.51), no gene assigned.
- L-Fuculose 1-phosphate <-> Dihydroxyacetone phosphate + L-Lactaldehyde in the cytosol. L-fuculose 1-phosphate aldolase (EC 4.1.2.17), encoded by WP_047815172.1 or WP_047816260.1.
- Dihydroxyacetone phosphate + H2O -> Dihydroxyacetone + Phosphate in the cytosol. Alkaline phosphatase (EC 3.1.3.2), encoded by WP_047813238.1.
- H2O + L-Lactaldehyde + NAD+ -> 2 H+ + L-Lactate + NADH in the cytosol. Lactaldehyde dehydrogenase (EC 1.2.1.22), encoded by WP_047816477.1 or WP_083434952.1.
- Alpha-D-Galactose 1-phosphate + H2O -> D-Galactose + Phosphate in the periplasm. D-galactose 1-phosphatase (EC 3.1.3.94), encoded by WP_047816580.1.
- L-Galactonate + NAD+ -> H+ + NADH + D-Tagaturonate in the cytosol. L-galactonate oxidoreductase (EC 1.1.1.), encoded by WP_047815131.1.
- D-Altronate + NAD+ <-> H+ + NADH + D-Tagaturonate in the cytosol. Tagaturonate reductase (EC 1.1.1.58), no gene assigned.
- D-Glucuronate <-> D-Fructuronate in the cytosol. Glucuronate isomerase (D-glucuronate) (EC 5.3.1.12), no gene assigned.
- D-Mannonate + NAD+ <-> D-Fructuronate + H+ + NADH in the cytosol. Mannonate oxidoreductase (EC 1.1.1.57), encoded by WP_047814048.1.
- Hydroxypyruvate <-> 2-Hydroxy-3-oxopropanoate in the cytosol. Hydroxypyruvate isomerase (EC 5.3.1.22), encoded by WP_047812461.1 or WP_047815772.1.
- 2-Hydroxy-3-oxopropanoate + H+ + NADH <-> (R)-Glycerate + NAD+ in the cytosol. Tartronate semialdehyde reductase (EC 1.1.1.60), encoded by WP_047814369.1.
- H+ + Hydroxypyruvate + NADH -> (R)-Glycerate + NAD+ in the cytosol. Hydroxypyruvate reductase (NADH) (EC 1.1.1.81), encoded by WP_047813398.1 or WP_047815707.1.
- Myo-Inositol + NADP+ <-> H+ + NADPH + 2-Inosose in the cytosol. Ketoinositol reductase, encoded by WP_047812296.1 or WP_047812440.1.
- H2O + Lactose -> D-Galactose + D-Glucose in the cytosol. B-galactosidase (EC 3.2.1.23), encoded by WP_047816976.1.
- ATP + D-Galactose <-> ADP + Alpha-D-Galactose 1-phosphate + H+ in the cytosol. Galactokinase (EC 2.7.1.6), encoded by WP_083435127.1.
- Alpha-D-Galactose 1-phosphate + UDPglucose <-> D-Glucose 1-phosphate + UDPgalactose in the cytosol. UDPglucose--hexose-1-phosphate uridylyltransferase (EC 2.7.7.12), encoded by WP_047813170.1.
- D-Glucose 1-phosphate <-> D-Glucose 6-phosphate in the cytosol. Phosphoglucomutase (EC 5.4.2.5), encoded by WP_047812780.1 or WP_047815201.1 or WP_083435040.1.
- UDPglucose <-> UDPgalactose in the cytosol. UDPglucose 4-epimerase (EC 5.1.3.2), encoded by WP_047813418.1 or WP_047815458.1 or WP_047815823.1.
- D-Glucose <-> D-Fructose in the cytosol. Xylose isomerase (EC 5.3.1.5), encoded by WP_047816227.1.
- ATP + D-Fructose -> ADP + D-Fructose 6-phosphate + H+ in the cytosol. Hexokinase (D-fructose:ATP) (EC 2.7.1.4), encoded by WP_047813547.1.
- 2-Methylcitrate -> Cis-2-Methylaconitate + H2O in the cytosol. 2-methylcitrate dehydratase (EC 4.2.1.79), no gene assigned.
- Cis-2-Methylaconitate + H2O <-> Methylisocitrate in the cytosol. 2-methylisocitrate dehydratase (EC 4.2.1.99), encoded by WP_047814610.1.
- Succinyl-CoA -> (R)-Methylmalonyl-CoA in the cytosol. Methylmalonyl-CoA mutase (EC 5.4.99.2), no gene assigned.
- (R)-Methylmalonyl-CoA <-> (S)-Methylmalonyl-CoA in the cytosol. Methylmalonyl-CoA epimerase (EC 5.1.99.1), encoded by WP_047815447.1.
- D-Mannonate -> 2-Dehydro-3-deoxy-D-gluconate + H2O in the cytosol. D-mannonate hydrolyase (EC 4.2.1.8), no gene assigned.
- 2-Phosphoglycolate + H2O -> Glycolate + Phosphate in the cytosol. Phosphoglycolate phosphatase (EC 3.1.3.18), encoded by WP_047816192.1 or WP_047816729.1.
- Glycolate + Ubiquinone-8 -> Glyoxylate + Ubiquinol-8 in the cytosol. Glycolate oxidase, encoded by (WP_047812441.1 and WP_047812442.1) or (WP_047812441.1 and WP_047812442.1 and WP_047812443.1).
- Glycolate + Menaquinone 8 -> Glyoxylate + Menaquinol 8 in the cytosol. Glycolate oxidase, encoded by (WP_047812441.1 and WP_047812442.1) or (WP_047812441.1 and WP_047812442.1 and WP_047812443.1).
- 2-Demethylmenaquinone 8 + Glycolate -> 2-Demethylmenaquinol 8 + Glyoxylate in the cytosol. Glycolate oxidase, encoded by (WP_047812441.1 and WP_047812442.1) or (WP_047812441.1 and WP_047812442.1 and WP_047812443.1).
- D-Mannose 1-phosphate <-> D-Mannose 6-phosphate in the cytosol. Phosphomannomutase (EC 5.4.2.8), encoded by WP_047815575.1 or WP_047817571.1.
- H2O + D-Mannose 6-phosphate -> D-Mannose + Phosphate in the cytosol. Mannose 6-phosphate phosphatase, encoded by WP_047814332.1.
- H2O + Sucrose -> D-Fructose + D-Glucose in the cytosol. Sucrose hydrolyzing enzyme (EC 3.2.1.48), encoded by WP_047813225.1.
- H2O + Alpha,alpha'-Trehalose 6-phosphate -> D-Glucose 6-phosphate + D-Glucose in the cytosol. Trehalose-6-phosphate hydrolase (EC 3.2.1.93), encoded by WP_047813225.1.
- H2O + Uridine -> D-Ribose + Uracil in the cytosol. Uridine hydrolase (EC 3.2.2.3), encoded by WP_047812563.1 or WP_047815194.1.
- D-Xylose <-> D-Xylulose in the cytosol. Xylose isomerase (EC 5.3.1.5), encoded by WP_047816227.1.
- ATP + D-Xylulose -> ADP + H+ + D-Xylulose 5-phosphate in the cytosol. Xylulokinase (EC 2.7.1.17), encoded by WP_047813246.1.
- ATP + CoA + Propionate (n-C3:0) -> ADP + Phosphate + Propanoyl-CoA in the cytosol. Acetate-CoA ligase (ADP-forming) (EC 6.2.1.13), no gene assigned.
- Phosphate + Propanoyl-CoA -> CoA + Propanoyl phosphate in the cytosol. Phosphate acetyltransferase (EC 2.3.1.8), encoded by WP_047814583.1.
- ADP + Propanoyl phosphate <-> ATP + Propionate (n-C3:0) in the cytosol. Propionate kinase (EC 2.7.2.15), encoded by WP_047814582.1 or WP_047816255.1.
- Maltose + Maltotriose -> D-Glucose + Maltotetraose in the cytosol. Amylomaltase (maltotriose) (EC 2.4.1.25), encoded by WP_047815143.1.
- Maltose + Maltotetraose -> D-Glucose + Maltopentaose in the cytosol. Amylomaltase (maltotetraose) (EC 2.4.1.25), encoded by WP_047815143.1.
- Maltose + Maltopentaose -> D-Glucose + Maltohexaose in the cytosol. Amylomaltase (maltopentaose) (EC 2.4.1.25), encoded by WP_047815143.1.
- Maltose + Maltohexaose -> D-Glucose + Maltoheptaose in the cytosol. Amylomaltase (maltohexaose) (EC 2.4.1.25), encoded by WP_047815143.1.
- H2O + Maltoheptaose -> D-Glucose + Maltohexaose in the cytosol. Maltodextrin glucosidase (maltoheptaose) (EC 3.2.1.20), encoded by WP_047813225.1.
- H2O + Maltohexaose -> D-Glucose + Maltopentaose in the cytosol. Maltodextrin glucosidase (maltohexaose) (EC 3.2.1.20), encoded by WP_047813225.1.
- H2O + Maltopentaose -> D-Glucose + Maltotetraose in the cytosol. Maltodextrin glucosidase (maltopentaose) (EC 3.2.1.74), encoded by WP_047813225.1.
- H2O + Maltotetraose -> D-Glucose + Maltotriose in the cytosol. Maltodextrin glucosidase (maltotetraose), encoded by WP_047813225.1.
- H2O + Maltotriose -> D-Glucose + Maltose in the cytosol. Maltodextrin glucosidase (maltotriose) (EC 3.2.1.20), encoded by WP_047813225.1.
- Trehalose <-> Maltose in the cytosol. Maltose trehalose isomerase (EC 5.4.99.16), encoded by WP_047813545.1.
- Maltotetraose -> Maltosyltrehalose in the cytosol. Maltooligosyltrehalose synthase (maltotetraose), no gene assigned.
- H2O + Maltosyltrehalose -> Maltose + Trehalose in the cytosol. Maltooligosyltrehalose trehalohydrolase (maltosyltrehalose), encoded by WP_047813548.1.
- Maltopentaose -> Maltotriosyltrehalose in the cytosol. Maltooligosyltrehalose synthase (maltopentaose), no gene assigned.
- H2O + Maltotriosyltrehalose -> Maltotriose + Trehalose in the cytosol. Maltooligosyltrehalose trehalohydrolase (maltotriosyltrehalose), encoded by WP_047813548.1.
- Maltohexaose -> Maltotetraosyltrehalose in the cytosol. Maltooligosyltrehalose synthase (maltohexaose), no gene assigned.
- H2O + Maltotetraosyltrehalose -> Maltotetraose + Trehalose in the cytosol. Maltooligosyltrehalose trehalohydrolase (maltotetraosyltrehalose), encoded by WP_047813548.1.
- Maltoheptaose -> Maltopentaosyltrehalose in the cytosol. Maltooligosyltrehalose synthase (maltoheptaose), no gene assigned.
- H2O + Maltopentaosyltrehalose -> Maltopentaose + Trehalose in the cytosol. Maltooligosyltrehalose trehalohydrolase (maltopentaosyltrehalose), encoded by WP_047813548.1.

Genes: WP_047815014.1, WP_047817574.1, WP_047813040.1, WP_047816449.1, WP_047816988.1, WP_047812563.1, WP_047814935.1, WP_047817532.1, WP_047813638.1, WP_047816666.1, WP_083434952.1, WP_047815173.1, WP_047814792.1, WP_047815680.1, WP_047816477.1, WP_083434805.1, WP_047813238.1, WP_047813097.1, WP_047816627.1, WP_047815143.1, WP_047814972.1, WP_047812712.1, WP_047814737.1, WP_047816017.1, WP_047816337.1, WP_047817224.1, WP_047817246.1, WP_047815194.1, WP_047815873.1, WP_047812863.1, WP_047813700.1, WP_047815889.1, WP_047815172.1, WP_047816260.1, WP_047816268.1, WP_047817533.1, WP_083435158.1, WP_047816580.1, WP_047815131.1, WP_083435127.1, WP_047812441.1, WP_047812442.1, WP_047812443.1, WP_047815455.1, WP_047813547.1, WP_047812461.1, WP_047815772.1, WP_047813398.1, WP_047815707.1, WP_047812296.1, WP_047812440.1, WP_047816976.1, WP_047813226.1, WP_047813401.1, WP_047814705.1, WP_047814048.1, WP_047814610.1, WP_047813225.1, WP_047815447.1, WP_047814332.1, WP_047813548.1, WP_047813545.1, WP_047816733.1, WP_047816192.1, WP_047816729.1, WP_047812780.1, WP_047815201.1, WP_083435040.1, WP_047815575.1, WP_047817571.1, WP_047814582.1, WP_047816255.1, WP_047814583.1, WP_047815890.1, WP_047814369.1, WP_047813418.1, WP_047815458.1, WP_047815823.1, WP_047813170.1, WP_047816227.1, WP_047813246.1